Organism: Pelagimonas varians. Proteins placed by automatic annotation (unreviewed entries).

Member: enoyl-[acyl-carrier-protein] reductase (NADH) (EC 1.3.1.9). Genes: fabI_1 (PEV8663_00665, A0A238JZD3), fabI_2 (PEV8663_01348, A0A238K6P8)
  a 2,3-saturated acyl-[ACP] + NAD(+) = a (2E)-enoyl-[ACP] + NADH + H(+) [RHEA:10240]
Member: beta-ketoacyl-[acyl-carrier-protein] synthase III (EC 2.3.1.180). Genes: fabH_1 (PEV8663_01583, A0A238K7N5)
  malonyl-[ACP] + acetyl-CoA + H(+) = 3-oxobutanoyl-[ACP] + CO2 + CoA [RHEA:12080]
Member: 3-hydroxyacyl-[acyl-carrier-protein] dehydratase (EC 4.2.1.59). Genes: fabA (PEV8663_00662, A0A238JZA9)
  a (3R)-hydroxyacyl-[ACP] = a (2E)-enoyl-[ACP] + H2O [RHEA:13097]
Member: 3-oxoacyl-[acyl-carrier-protein] reductase (EC 1.1.1.100). Genes: fabG_1 (PEV8663_00269, A0A238JSD6)
  a (3R)-hydroxyacyl-[ACP] + NADP(+) = a 3-oxoacyl-[ACP] + NADPH + H(+) [RHEA:17397]
Member: beta-ketoacyl-[acyl-carrier-protein] synthase I (EC 2.3.1.41); beta-ketoacyl-[acyl-carrier-protein] synthase II (EC 2.3.1.179). Genes: fabF_2 (PEV8663_02141, A0A238KE46)
  a fatty acyl-[ACP] + malonyl-[ACP] + H(+) = a 3-oxoacyl-[ACP] + holo-[ACP] + CO2 [RHEA:22836]
  (9Z)-hexadecenoyl-[ACP] + malonyl-[ACP] + H(+) = 3-oxo-(11Z)-octadecenoyl-[ACP] + holo-[ACP] + CO2 [RHEA:55040]
Other members. Genes: acpP_2 (PEV8663_00268, A0A238JTS8), accB (PEV8663_00872, A0A238K4Y9)

Pathway: fatty acid biosynthesis (lipid metabolism) in Pelagimonas varians.
